Seita.5G326500 targets
Setaria italica, PlantRegMap

Method: promoter scan with the factor's binding motif, no further support

Genes with the motif in their promoter (757):
Seita.1G001000, Seita.1G006500, Seita.1G007100, Seita.1G017500, Seita.1G024100, Seita.1G024800, Seita.1G025600, Seita.1G032600, Seita.1G041900, Seita.1G046000, Seita.1G048700, Seita.1G049700, Seita.1G050100, Seita.1G063400, Seita.1G069700, Seita.1G078700, Seita.1G080700, Seita.1G080900, Seita.1G081200, Seita.1G081300, Seita.1G083500, Seita.1G087300, Seita.1G095900, Seita.1G096200, Seita.1G099700,
Seita.1G102500, Seita.1G106600, Seita.1G110500, Seita.1G112300, Seita.1G117500, Seita.1G117900, Seita.1G118100, Seita.1G120200, Seita.1G125900, Seita.1G126200, Seita.1G134500, Seita.1G136600, Seita.1G139900, Seita.1G142100, Seita.1G142900, Seita.1G146800, Seita.1G163100, Seita.1G168800, Seita.1G175600, Seita.1G183300, Seita.1G185500, Seita.1G191000, Seita.1G192400, Seita.1G192800, Seita.1G201700,
Seita.1G201900, Seita.1G202100, Seita.1G202600, Seita.1G214800, Seita.1G220200, Seita.1G232600, Seita.1G241600, Seita.1G264900, Seita.1G265000, Seita.1G266600, Seita.1G268600, Seita.1G270600, Seita.1G271000, Seita.1G277100, Seita.1G279500, Seita.1G282100, Seita.1G287900, Seita.1G295000, Seita.1G298900, Seita.1G302500, Seita.1G304700, Seita.1G306800, Seita.1G306900, Seita.1G310800, Seita.1G311800,
Seita.1G312900, Seita.1G314400, Seita.1G321500, Seita.1G326700, Seita.1G351100, Seita.1G351600, Seita.1G354600, Seita.1G355800, Seita.1G359200, Seita.1G372000, Seita.2G000200, Seita.2G012000, Seita.2G018800, Seita.2G026800, Seita.2G030300, Seita.2G036100, Seita.2G037500, Seita.2G054500, Seita.2G055300, Seita.2G055500, Seita.2G057500, Seita.2G066000, Seita.2G067500, Seita.2G068200, Seita.2G069300,
Seita.2G071100, Seita.2G078500, Seita.2G080700, Seita.2G082400, Seita.2G082700, Seita.2G083000, Seita.2G083700, Seita.2G092100, Seita.2G092700, Seita.2G100300, Seita.2G104100, Seita.2G109600, Seita.2G109800, Seita.2G109900, Seita.2G110200, Seita.2G113300, Seita.2G127100, Seita.2G134900, Seita.2G141300, Seita.2G154300, Seita.2G155100, Seita.2G160400, Seita.2G164000, Seita.2G168600, Seita.2G171600,
Seita.2G179600, Seita.2G180600, Seita.2G184800, Seita.2G186300, Seita.2G193400, Seita.2G196800, Seita.2G198500, Seita.2G198700, Seita.2G203900, Seita.2G204200, Seita.2G212100, Seita.2G212800, Seita.2G219500, Seita.2G238400, Seita.2G242300, Seita.2G255100, Seita.2G258500, Seita.2G261300, Seita.2G266000, Seita.2G266300, Seita.2G271100, Seita.2G273300, Seita.2G275200, Seita.2G279900, Seita.2G291800,
Seita.2G292200, Seita.2G297600, Seita.2G301300, Seita.2G302600, Seita.2G306800, Seita.2G308600, Seita.2G314800, Seita.2G322900, Seita.2G326100, Seita.2G328300, Seita.2G334600, Seita.2G335600, Seita.2G338300, Seita.2G352700, Seita.2G360300, Seita.2G365900, Seita.2G366800, Seita.2G371700, Seita.2G372800, Seita.2G374000, Seita.2G391400, Seita.2G397700, Seita.2G401800, Seita.2G402400, Seita.2G407400,
Seita.2G415500, Seita.2G428300, Seita.2G430300, Seita.2G438100, Seita.2G441100, Seita.2G443900, Seita.2G444800, Seita.3G003800, Seita.3G004800, Seita.3G007700, Seita.3G009400, Seita.3G011000, Seita.3G013800, Seita.3G015300, Seita.3G019500, Seita.3G020000, Seita.3G028500, Seita.3G031000, Seita.3G034600, Seita.3G037600, Seita.3G041300, Seita.3G044500, Seita.3G047300, Seita.3G049100, Seita.3G049800,
Seita.3G063100, Seita.3G065800, Seita.3G073700, Seita.3G074000, Seita.3G075000, Seita.3G079400, Seita.3G083100, Seita.3G087300, Seita.3G088900, Seita.3G105700, Seita.3G108100, Seita.3G113500, Seita.3G125200, Seita.3G129000, Seita.3G133600, Seita.3G138400, Seita.3G149700, Seita.3G167900, Seita.3G173800, Seita.3G174600, Seita.3G176700, Seita.3G176900, Seita.3G181300, Seita.3G190800, Seita.3G191100,
Seita.3G197600, Seita.3G197700, Seita.3G210700, Seita.3G213000, Seita.3G217900, Seita.3G219600, Seita.3G226000, Seita.3G235600, Seita.3G239200, Seita.3G243000, Seita.3G243300, Seita.3G245200, Seita.3G247900, Seita.3G266000, Seita.3G267100, Seita.3G268700, Seita.3G270100, Seita.3G274000, Seita.3G275800, Seita.3G282600, Seita.3G286900, Seita.3G297200, Seita.3G297900, Seita.3G300300, Seita.3G305100,
Seita.3G308800, Seita.3G309000, Seita.3G319400, Seita.3G323100, Seita.3G331100, Seita.3G337800, Seita.3G342300, Seita.3G346900, Seita.3G348900, Seita.3G353700, Seita.3G354100, Seita.3G375300, Seita.3G377600, Seita.3G378300, Seita.3G387500, Seita.3G390300, Seita.3G390600, Seita.3G395000, Seita.3G396600, Seita.3G401800, Seita.3G406600, Seita.4G004000, Seita.4G013300, Seita.4G023300, Seita.4G024800,
Seita.4G025200, Seita.4G031000, Seita.4G046700, Seita.4G049200, Seita.4G050000, Seita.4G064400, Seita.4G087000, Seita.4G087300, Seita.4G087800, Seita.4G088200, Seita.4G099600, Seita.4G100100, Seita.4G108400, Seita.4G112000, Seita.4G113200, Seita.4G118900, Seita.4G123500, Seita.4G124100, Seita.4G126500, Seita.4G130300, Seita.4G130700, Seita.4G134300, Seita.4G135400, Seita.4G150500, Seita.4G153200,
Seita.4G155200, Seita.4G156700, Seita.4G166900, Seita.4G168900, Seita.4G171600, Seita.4G174700, Seita.4G179100, Seita.4G180900, Seita.4G181100, Seita.4G181800, Seita.4G192000, Seita.4G192700, Seita.4G210700, Seita.4G210900, Seita.4G215100, Seita.4G222200, Seita.4G223400, Seita.4G225000, Seita.4G226800, Seita.4G228300, Seita.4G237900, Seita.4G240400, Seita.4G242600, Seita.4G257900, Seita.4G264900,
Seita.4G266600, Seita.4G269900, Seita.4G270500, Seita.4G271700, Seita.4G276600, Seita.4G276700, Seita.4G283100, Seita.4G287100, Seita.4G289500, Seita.4G291300, Seita.4G291400, Seita.5G010600, Seita.5G020500, Seita.5G030300, Seita.5G031400, Seita.5G034700, Seita.5G035500, Seita.5G035900, Seita.5G045300, Seita.5G048500, Seita.5G049900, Seita.5G056000, Seita.5G056700, Seita.5G060100, Seita.5G063500,
Seita.5G065700, Seita.5G070600, Seita.5G076300, Seita.5G079400, Seita.5G079600, Seita.5G090400, Seita.5G091900, Seita.5G097500, Seita.5G099900, Seita.5G101700, Seita.5G105800, Seita.5G115100, Seita.5G122000, Seita.5G133400, Seita.5G139900, Seita.5G145600, Seita.5G146000, Seita.5G146700, Seita.5G152500, Seita.5G153800, Seita.5G162700, Seita.5G170400, Seita.5G174000, Seita.5G177700, Seita.5G179100,
Seita.5G189600, Seita.5G204400, Seita.5G216100, Seita.5G219900, Seita.5G222700, Seita.5G222900, Seita.5G225700, Seita.5G232500, Seita.5G234000, Seita.5G239600, Seita.5G244300, Seita.5G244700, Seita.5G246800, Seita.5G254800, Seita.5G259000, Seita.5G264300, Seita.5G264500, Seita.5G268700, Seita.5G284800, Seita.5G290300, Seita.5G295900, Seita.5G296000, Seita.5G297100, Seita.5G298500, Seita.5G319400,
Seita.5G324500, Seita.5G325700, Seita.5G326600, Seita.5G328800, Seita.5G338800, Seita.5G344200, Seita.5G344700, Seita.5G357600, Seita.5G361900, Seita.5G367000, Seita.5G369000, Seita.5G383800, Seita.5G384100, Seita.5G387200, Seita.5G387900, Seita.5G399900, Seita.5G403800, Seita.5G408400, Seita.5G414500, Seita.5G442300, Seita.5G446300, Seita.5G449500, Seita.5G466600, Seita.5G469700, Seita.5G470800,
Seita.6G003500, Seita.6G018000, Seita.6G024700, Seita.6G025600, Seita.6G026800, Seita.6G028300, Seita.6G028600, Seita.6G028900, Seita.6G029100, Seita.6G031900, Seita.6G033200, Seita.6G038700, Seita.6G039000, Seita.6G039800, Seita.6G043300, Seita.6G045900, Seita.6G048700, Seita.6G055500, Seita.6G056600, Seita.6G059400, Seita.6G065500, Seita.6G066100, Seita.6G068400, Seita.6G069600, Seita.6G072300,
Seita.6G083800, Seita.6G084800, Seita.6G085000, Seita.6G085100, Seita.6G086300, Seita.6G088300, Seita.6G089900, Seita.6G090800, Seita.6G091400, Seita.6G094900, Seita.6G096900, Seita.6G102000, Seita.6G112700, Seita.6G116600, Seita.6G129800, Seita.6G132100, Seita.6G132800, Seita.6G147000, Seita.6G157100, Seita.6G159900, Seita.6G162100, Seita.6G166000, Seita.6G182100, Seita.6G183700, Seita.6G199900,
Seita.6G207200, Seita.6G207300, Seita.6G215000, Seita.6G216900, Seita.6G218200, Seita.6G220600, Seita.6G221000, Seita.6G230900, Seita.6G241100, Seita.6G245100, Seita.6G255500, Seita.7G001700, Seita.7G003900, Seita.7G005400, Seita.7G010400, Seita.7G010900, Seita.7G016500, Seita.7G020900, Seita.7G023900, Seita.7G025900, Seita.7G028100, Seita.7G028700, Seita.7G030500, Seita.7G038200, Seita.7G039500,
Seita.7G049900, Seita.7G052100, Seita.7G054400, Seita.7G059100, Seita.7G061200, Seita.7G064900, Seita.7G065500, Seita.7G072600, Seita.7G075800, Seita.7G082900, Seita.7G097300, Seita.7G097400, Seita.7G098600, Seita.7G099000, Seita.7G105200, Seita.7G109300, Seita.7G112400, Seita.7G113900, Seita.7G138800, Seita.7G143300, Seita.7G143700, Seita.7G151900, Seita.7G154600, Seita.7G164800, Seita.7G172400,
Seita.7G179700, Seita.7G187400, Seita.7G189600, Seita.7G190500, Seita.7G193100, Seita.7G198400, Seita.7G226500, Seita.7G227600, Seita.7G229700, Seita.7G238400, Seita.7G238600, Seita.7G247100, Seita.7G250900, Seita.7G260200, Seita.7G260500, Seita.7G264900, Seita.7G265000, Seita.7G266800, Seita.7G268900, Seita.7G271500, Seita.7G283800, Seita.7G288400, Seita.7G295100, Seita.7G304000, Seita.7G304300,
Seita.7G306200, Seita.7G316600, Seita.7G318500, Seita.7G324900, Seita.7G327700, Seita.7G328900, Seita.7G329100, Seita.7G329700, Seita.7G332700, Seita.7G334400, Seita.8G001300, Seita.8G002000, Seita.8G006400, Seita.8G017000, Seita.8G020200, Seita.8G026500, Seita.8G035600, Seita.8G050300, Seita.8G057300, Seita.8G059100, Seita.8G065200, Seita.8G066700, Seita.8G067400, Seita.8G068000, Seita.8G072400,
Seita.8G075600, Seita.8G082800, Seita.8G084000, Seita.8G084100, Seita.8G086700, Seita.8G087000, Seita.8G094400, Seita.8G096600, Seita.8G114700, Seita.8G120800, Seita.8G123300, Seita.8G124300, Seita.8G127900, Seita.8G132800, Seita.8G133600, Seita.8G137800, Seita.8G139200, Seita.8G142200, Seita.8G142300, Seita.8G146100, Seita.8G151000, Seita.8G154800, Seita.8G156200, Seita.8G156700, Seita.8G158400,
Seita.8G161900, Seita.8G171400, Seita.8G177000, Seita.8G196700, Seita.8G201900, Seita.8G202400, Seita.8G204000, Seita.8G205300, Seita.8G209700, Seita.8G210800, Seita.8G211000, Seita.8G213900, Seita.8G214000, Seita.8G214900, Seita.8G215100, Seita.8G226600, Seita.8G228200, Seita.8G230600, Seita.8G239400, Seita.8G240600, Seita.8G243000, Seita.8G245100, Seita.8G247300, Seita.8G253200, Seita.8G253400,
Seita.9G009400, Seita.9G017300, Seita.9G024200, Seita.9G027500, Seita.9G027900, Seita.9G028000, Seita.9G030400, Seita.9G035700, Seita.9G039500, Seita.9G063100, Seita.9G070200, Seita.9G076300, Seita.9G088500, Seita.9G092200, Seita.9G092300, Seita.9G092800, Seita.9G093700, Seita.9G097000, Seita.9G097800, Seita.9G103900, Seita.9G118000, Seita.9G118900, Seita.9G128500, Seita.9G129800, Seita.9G132600,
Seita.9G134500, Seita.9G135400, Seita.9G138600, Seita.9G139600, Seita.9G151300, Seita.9G152600, Seita.9G156900, Seita.9G158600, Seita.9G158700, Seita.9G161000, Seita.9G168800, Seita.9G169300, Seita.9G174600, Seita.9G174700, Seita.9G179500, Seita.9G188500, Seita.9G188900, Seita.9G193500, Seita.9G193700, Seita.9G193800, Seita.9G196400, Seita.9G200400, Seita.9G202100, Seita.9G202200, Seita.9G203500,
Seita.9G207400, Seita.9G210700, Seita.9G223600, Seita.9G226200, Seita.9G230200, Seita.9G230500, Seita.9G231500, Seita.9G241100, Seita.9G244000, Seita.9G245400, Seita.9G247300, Seita.9G250200, Seita.9G254600, Seita.9G258900, Seita.9G263600, Seita.9G275900, Seita.9G276300, Seita.9G287500, Seita.9G288800, Seita.9G293600, Seita.9G295100, Seita.9G302500, Seita.9G314600, Seita.9G320300, Seita.9G320400,
Seita.9G333200, Seita.9G356700, Seita.9G357700, Seita.9G364500, Seita.9G365100, Seita.9G366200, Seita.9G366500, Seita.9G371200, Seita.9G374000, Seita.9G380100, Seita.9G383000, Seita.9G391900, Seita.9G395100, Seita.9G395200, Seita.9G395800, Seita.9G396800, Seita.9G398500, Seita.9G401900, Seita.9G402100, Seita.9G410200, Seita.9G416100, Seita.9G418600, Seita.9G419300, Seita.9G430600, Seita.9G434200,
Seita.9G435000, Seita.9G439700, Seita.9G442300, Seita.9G443000, Seita.9G446700, Seita.9G447200, Seita.9G454500, Seita.9G455100, Seita.9G455600, Seita.9G457000, Seita.9G458300, Seita.9G461400, Seita.9G465500, Seita.9G475600, Seita.9G476900, Seita.9G487700, Seita.9G489600, Seita.9G505600, Seita.9G516300, Seita.9G518500, Seita.9G520100, Seita.9G526600, Seita.9G529800, Seita.9G530500, Seita.9G530700,
Seita.9G542700, Seita.9G544900, Seita.9G547300, Seita.9G562800, Seita.9G578600, Seita.J000400, Seita.J004400
